One subsystem of EMBL GEMs Corynebacterium callunae DSM 20147, a genome-scale metabolic model of Corynebacterium callunae DSM 20147: 3 reactions and 1 gene.
The model file names no subsystems; reactions are grouped by the subsystem or pathway that their identifiers have in BiGG, VMH, KEGG or MetaCyc, so a group may be only a fragment of its pathway.

1. Glycolate oxidase, EC 1.1.3.15
   Glycolate + O2 -> Glyoxylate + Hydrogen peroxide  (cytosol)

2. Glyoxylate oxidase
   Glyoxylate + H2O + NAD+ -> 2 H+ + NADH + Oxalate  (cytosol)
   Genes: WP_015652205.1

3. Serine-glyoxilate aminotransferase, EC 2.6.1.45
   Glyoxylate + L-Serine <-> Glycine + Hydroxypyruvate  (cytosol)

Subsystem: Glyoxylate and dicarboxylate metabolism